RNA biosynthesis > transcriptional regulation > transcriptional repression > transcriptional repressor (NF-X1)
Pisum sativum, MapMan bin assignment (PLAZA 5.0)

Identifier: 15.5.51.5
Parent bin: RNA biosynthesis > transcriptional regulation > transcriptional repression

Genes assigned to this bin (3):
- Psat1g030040
- Psat5g128320
- Psat7g000840
